MapMan bin: RNA biosynthesis > RNA polymerase II-dependent transcription > transcription co-activation > MEDIATOR complex > middle module > component MED31
Species: Eragrostis curvula
Database: MapMan bin assignment (PLAZA 5.0)
Identifier: 15.3.4.4.2.6
Parent bin: RNA biosynthesis > RNA polymerase II-dependent transcription > transcription co-activation > MEDIATOR complex > middle module

Genes assigned to this bin (1):
- EJB05_23347
